A KEGG organism pathway
Organism: Celeribacter indicus (Prokaryotes > Bacteria > Alphaproteobacteria > Celeribacter)
Projected from a reference pathway through KEGG orthologs, so not all of it need apply to this organism.

Reaction sequence 1:
1. L-Glutamate => gamma-L-Glutamyl-L-cysteine. ATP + L-Glutamate + L-Cysteine <=> ADP + Orthophosphate + gamma-L-Glutamyl-L-cysteine (R00894, EC 6.3.2.2). Catalysed by glutamate---cysteine ligase: P73_4285.
2. gamma-L-Glutamyl-L-cysteine => Glutathione. ATP + gamma-L-Glutamyl-L-cysteine + Glycine <=> ADP + Orthophosphate + Glutathione (R00497, EC 6.3.2.3). Catalysed by glutathione synthase: P73_3830.

Further reactions:
5-Oxoproline => L-Glutamate. ATP + 5-Oxoproline + 2 H2O <=> ADP + Orthophosphate + L-Glutamate (R00251, EC 3.5.2.9). Catalysed by 5-oxoprolinase (ATP-hydrolysing) subunit A: P73_3097; 5-oxoprolinase (ATP-hydrolysing) subunit C: P73_3098.
NADPH + Glutathione disulfide => NADP+ + Glutathione. 2 Glutathione + NADP+ <=> Glutathione disulfide + NADPH + H+ (R00115, EC 1.8.1.7). Catalysed by glutathione reductase (NADPH): P73_3505, P73_0833.
Glutathione => Cys-Gly + L-Glutamate. Glutathione + H2O <=> Cys-Gly + L-Glutamate (R00494, EC 3.4.19.13). Catalysed by gamma-glutamyltranspeptidase / glutathione hydrolase: P73_2165.
Cys-Gly => Glycine + L-Cysteine. Cys-Gly + H2O <=> L-Cysteine + Glycine (R00899, EC 3.4.11.1, 3.4.11.2). Catalysed by leucyl aminopeptidase: P73_0527, P73_2657; aminopeptidase N: pepN (P73_3465).
Glutathione + L-Amino acid => (5-L-Glutamyl)-L-amino acid + Cys-Gly. Glutathione + L-Amino acid <=> Cys-Gly + (5-L-Glutamyl)-L-amino acid (R01262, EC 2.3.2.2). Catalysed by gamma-glutamyltranspeptidase / glutathione hydrolase: P73_2165.
RX + Glutathione => R-S-Glutathione. RX + Glutathione <=> Halide + R-S-Glutathione (R03522, EC 2.5.1.18). Catalysed by glutathione S-transferase: P73_0356, P73_2132, P73_0292, P73_1146, P73_1400, P73_3827.
R-S-Glutathione => R-S-Cysteinylglycine + L-Glutamate. R-S-Glutathione + H2O <=> R-S-Cysteinylglycine + L-Glutamate (R03916, EC 2.3.2.2). Catalysed by gamma-glutamyltranspeptidase / glutathione hydrolase: P73_2165.
R-S-Cysteinylglycine => S-Substituted L-cysteine + Glycine. R-S-Cysteinylglycine + H2O <=> S-Substituted L-cysteine + Glycine (R04951, EC 3.4.11.1, 3.4.11.2). Catalysed by leucyl aminopeptidase: P73_0527, P73_2657; aminopeptidase N: pepN.
Glutathione <=> Cys-Gly + 5-Oxoproline (R11861, EC 4.3.2.7). Catalysed by glutathione-specific gamma-glutamylcyclotransferase: P73_3657.
Glutathione => Glutathione disulfide. 2 Glutathione + ROOH <=> Glutathione disulfide + H2O + ROH (R12578, EC 1.11.1.27). Catalysed by glutaredoxin/glutathione-dependent peroxiredoxin: P73_0555.
NADP+ => NADPH. Isocitrate + NADP+ <=> 2-Oxoglutarate + CO2 + NADPH + H+ (R00267, EC 1.1.1.42). Catalysed by isocitrate dehydrogenase: P73_1481, P73_2209.
NADP+ => NADPH. 6-Phospho-D-gluconate + NADP+ <=> D-Ribulose 5-phosphate + CO2 + NADPH + H+ (R01528, EC 1.1.1.44). Catalysed by 6-phosphogluconate dehydrogenase: P73_0861.
NADP+ => NADPH. beta-D-Glucose 6-phosphate + NADP+ <=> D-Glucono-1,5-lactone 6-phosphate + NADPH + H+ (R02736, EC 1.1.1.363, 1.1.1.49). Catalysed by glucose-6-phosphate 1-dehydrogenase: P73_2525.
L-Ornithine => Putrescine. L-Ornithine <=> Putrescine + CO2 (R00670, EC 4.1.1.17). Catalysed by ornithine decarboxylase: P73_1275.

The pathway described above: Glutathione metabolism - Celeribacter indicus
KEGG pathway cid00480
Class: Metabolism > Metabolism of other amino acids

Modules complete in this genome:
Glutathione biosynthesis, glutamate => glutathione (M00118)
